Phosphatidylethanolamine biosynthesis in Streptomyces pacificus

Class: Phospholipid metabolism. Proteins placed by automatic annotation (unreviewed entries).

Sub-pathway: phosphatidylethanolamine from CDP-diacylglycerol
Step 2 of 2: phosphatidylserine decarboxylase (EC 4.1.1.65). Genes: psd (SCWH03_53220, A0A6A0B5U1)
  a 1,2-diacyl-sn-glycero-3-phospho-L-serine + H(+) = a 1,2-diacyl-sn-glycero-3-phosphoethanolamine + CO2 [RHEA:20828]
